A KEGG organism pathway
Organism: Clostridium manihotivorum (Prokaryotes > Bacteria > Clostridia > Clostridium)
The steps and any description are KEGG's general ones. This genome's genes are matched to them by orthology.

## Reactions
* Acrylamide => Acrylic acid. Acrylic acid + Ammonia <=> Acrylamide + H2O (R05551, EC 3.5.1.4). Catalysed by amidase: C1I91_12560.
* 2-Phenylacetamide => Phenylacetic acid. 2-Phenylacetamide + H2O <=> Phenylacetic acid + Ammonia (R02540, EC 3.5.1.4). Catalysed by amidase: C1I91_12560.

The pathway described above: Styrene degradation - Clostridium manihotivorum
KEGG pathway cmah00643
Class: Metabolism > Xenobiotics biodegradation and metabolism
